Peptidoglycan biosynthesis in Lutibacter agarilyticus

Class: Cell wall biogenesis. Proteins placed by automatic annotation (unreviewed entries).

Member: D-alanine--D-alanine ligase (EC 6.3.2.4). Genes: ddl (SAMN06265371_107130, A0A238XYU0)
  2 D-alanine + ATP = D-alanyl-D-alanine + ADP + phosphate + H(+) [RHEA:11224]
Member: UDP-N-acetylmuramate dehydrogenase (EC 1.3.1.98). Genes: murB (SAMN06265371_106169, A0A238XNI7)
  UDP-N-acetyl-alpha-D-muramate + NADP(+) = UDP-N-acetyl-3-O-(1-carboxyvinyl)-alpha-D-glucosamine + NADPH + H(+) [RHEA:12248]
Member: glutamate racemase (EC 5.1.1.3). Genes: murI (SAMN06265371_108144, A0A238YB75)
  L-glutamate = D-glutamate [RHEA:12813]
Member: UDP-N-acetylmuramoyl-L-alanine--D-glutamate ligase (EC 6.3.2.9). Genes: murD (SAMN06265371_10851, A0A238Y5Q1)
  UDP-N-acetyl-alpha-D-muramoyl-L-alanine + D-glutamate + ATP = UDP-N-acetyl-alpha-D-muramoyl-L-alanyl-D-glutamate + ADP + phosphate + H(+) [RHEA:16429]
Member: UDP-N-acetylglucosamine 1-carboxyvinyltransferase (EC 2.5.1.7). Genes: murA (SAMN06265371_101329, A0A238VFE0)
  phosphoenolpyruvate + UDP-N-acetyl-alpha-D-glucosamine = UDP-N-acetyl-3-O-(1-carboxyvinyl)-alpha-D-glucosamine + phosphate [RHEA:18681]
Member: UDP-N-acetylmuramate--L-alanine ligase (EC 6.3.2.8). Genes: murC (SAMN06265371_10848, A0A238Y6W0)
  UDP-N-acetyl-alpha-D-muramate + L-alanine + ATP = UDP-N-acetyl-alpha-D-muramoyl-L-alanine + ADP + phosphate + H(+) [RHEA:23372]
Member: UDP-N-acetylmuramoyl-L-alanyl-D-glutamate--2,6-diaminopimelate ligase (EC 6.3.2.13). Genes: murE (SAMN06265371_10853, A0A238Y588)
  UDP-N-acetyl-alpha-D-muramoyl-L-alanyl-D-glutamate + meso-2,6-diaminopimelate + ATP = UDP-N-acetyl-alpha-D-muramoyl-L-alanyl-gamma-D-glutamyl-meso-2,6-diaminopimelate + ADP + phosphate + H(+) [RHEA:23676]
Member: UDP-N-acetylmuramoyl-tripeptide--D-alanyl-D-alanine ligase (EC 6.3.2.10). Genes: murF (SAMN06265371_104356, A0A238X5Q9)
  D-alanyl-D-alanine + UDP-N-acetyl-alpha-D-muramoyl-L-alanyl-gamma-D-glutamyl-meso-2,6-diaminopimelate + ATP = UDP-N-acetyl-alpha-D-muramoyl-L-alanyl-gamma-D-glutamyl-meso-2,6-diaminopimeloyl-D-alanyl-D-alanine + ADP + phosphate + H(+) [RHEA:28374]
Member: phospho-N-acetylmuramoyl-pentapeptide-transferase (EC 2.7.8.13). Genes: mraY (SAMN06265371_10852, A0A238Y6T6)
  UDP-N-acetyl-alpha-D-muramoyl-L-alanyl-gamma-D-glutamyl-meso-2,6-diaminopimeloyl-D-alanyl-D-alanine + di-trans,octa-cis-undecaprenyl phosphate = di-trans,octa-cis-undecaprenyl diphospho-N-acetyl-alpha-D-muramoyl-L-alanyl-D-glutamyl-meso-2,6-diaminopimeloyl-D-alanyl-D-alanine + UMP [RHEA:28386]
Member: undecaprenyldiphospho-muramoylpentapeptide beta-N-acetylglucosaminyltransferase (EC 2.4.1.227). Genes: murG (SAMN06265371_10849, A0A238Y549)
  di-trans,octa-cis-undecaprenyl diphospho-N-acetyl-alpha-D-muramoyl-L-alanyl-D-glutamyl-meso-2,6-diaminopimeloyl-D-alanyl-D-alanine + UDP-N-acetyl-alpha-D-glucosamine = di-trans,octa-cis-undecaprenyl diphospho-[N-acetyl-alpha-D-glucosaminyl-(1->4)]-N-acetyl-alpha-D-muramoyl-L-alanyl-D-glutamyl-meso-2,6-diaminopimeloyl-D-alanyl-D-alanine + UDP + H(+) [RHEA:31227]
